A KEGG organism pathway
Organism: Cellvibrio japonicus (Prokaryotes > Bacteria > other Gammaproteobacteria > Cellvibrio)
The steps and any description are KEGG's general ones. This genome's genes are matched to them by orthology.

Reaction sequence 1:
(1) D-Ribulose 5-phosphate <=> D-Arabinose 5-phosphate. D-Arabinose 5-phosphate <=> D-Ribulose 5-phosphate (R01530, EC 5.3.1.13). Catalysed by arabinose-5-phosphate isomerase: CJA_2800.
(2) D-Arabinose 5-phosphate => 3-Deoxy-D-manno-octulosonate 8-phosphate. 3-Deoxy-D-manno-octulosonate 8-phosphate + Orthophosphate <=> Phosphoenolpyruvate + D-Arabinose 5-phosphate + H2O (R03254, EC 2.5.1.55). Catalysed by 2-dehydro-3-deoxyphosphooctonate aldolase (KDO 8-P synthase): kdsA (CJA_2226).
(3) 3-Deoxy-D-manno-octulosonate 8-phosphate => 3-Deoxy-D-manno-octulosonate. 3-Deoxy-D-manno-octulosonate 8-phosphate + H2O <=> 3-Deoxy-D-manno-octulosonate + Orthophosphate (R03350, EC 3.1.3.45). Catalysed by 3-deoxy-D-manno-octulosonate 8-phosphate phosphatase (KDO 8-P phosphatase): CJA_2801.
(4) 3-Deoxy-D-manno-octulosonate => CMP-3-deoxy-D-manno-octulosonate. CTP + 3-Deoxy-D-manno-octulosonate <=> Diphosphate + CMP-3-deoxy-D-manno-octulosonate (R03351, EC 2.7.7.38). Catalysed by 3-deoxy-manno-octulosonate cytidylyltransferase (CMP-KDO synthetase): kdsB (CJA_1782).

Reaction sequence 2:
(1) D-Glucose 1-phosphate => dTDP-glucose. dTTP + D-Glucose 1-phosphate <=> Diphosphate + dTDP-glucose (R02328, EC 2.7.7.24). Catalysed by glucose-1-phosphate thymidylyltransferase: rfbA (CJA_3436).
(2) dTDP-glucose => dTDP-4-oxo-6-deoxy-D-glucose. dTDP-glucose <=> dTDP-4-oxo-6-deoxy-D-glucose + H2O (R06513, EC 4.2.1.46). Catalysed by dTDP-glucose 4,6-dehydratase: rfbB (CJA_3435).
(3) dTDP-4-oxo-6-deoxy-D-glucose <=> dTDP-4-dehydro-beta-L-rhamnose (R06514, EC 5.1.3.13). Catalysed by dTDP-4-dehydrorhamnose 3,5-epimerase: rfbC (CJA_3438).
(4) dTDP-4-dehydro-beta-L-rhamnose => dTDP-L-rhamnose. dTDP-L-rhamnose + NADP+ <=> dTDP-4-dehydro-beta-L-rhamnose + NADPH + H+ (R02777, EC 1.1.1.133). Catalysed by dTDP-4-dehydrorhamnose reductase: CJA_0748, rfbD (CJA_3437).

Reaction sequence 3 (genes listed for only part of it):
(1) Sedoheptulose 7-phosphate <=> D-glycero-beta-D-manno-Heptose 7-phosphate (R05645, EC 5.3.1.28). Catalysed by D-sedoheptulose 7-phosphate isomerase: gmhA (CJA_0925).
(2) D-glycero-beta-D-manno-Heptose 7-phosphate => D-glycero-beta-D-manno-Heptose 1,7-bisphosphate. ATP + D-glycero-beta-D-manno-Heptose 7-phosphate <=> ADP + D-glycero-beta-D-manno-Heptose 1,7-bisphosphate (R05646, EC 2.7.1.167). Catalysed by D-beta-D-heptose 7-phosphate kinase / D-beta-D-heptose 1-phosphate adenosyltransferase: rfaE (CJA_0509).
(3) D-glycero-beta-D-manno-Heptose 1,7-bisphosphate => D-glycero-beta-D-manno-Heptose 1-phosphate. D-glycero-beta-D-manno-Heptose 1,7-bisphosphate + H2O <=> D-glycero-beta-D-manno-Heptose 1-phosphate + Orthophosphate (R05647, EC 3.1.3.82). Catalysed by D-glycero-D-manno-heptose 1,7-bisphosphate phosphatase: uvs117 (CJA_0055).
(4) D-glycero-beta-D-manno-Heptose 1-phosphate => ADP-D-glycero-beta-D-manno-heptose. ATP + D-glycero-beta-D-manno-Heptose 1-phosphate <=> Diphosphate + ADP-D-glycero-beta-D-manno-heptose (R05644, EC 2.7.7.70). Catalysed by D-beta-D-heptose 7-phosphate kinase / D-beta-D-heptose 1-phosphate adenosyltransferase: rfaE.
(5) ADP-D-glycero-beta-D-manno-heptose => ADP-L-glycero-beta-D-manno-heptose. Reaction R05176. No gene is listed for this step.

Reaction sequence 4 (genes listed for only part of it):
(1) Sedoheptulose 7-phosphate <=> D-glycero-alpha-D-manno-Heptose 7-phosphate (R09769, EC 5.3.1.28). Catalysed by D-sedoheptulose 7-phosphate isomerase: gmhA.
(2) D-glycero-alpha-D-manno-Heptose 7-phosphate => D-glycero-alpha-D-manno-Heptose 1,7-bisphosphate. Reaction R09770. No gene is listed for this step.
(3) D-glycero-alpha-D-manno-Heptose 1,7-bisphosphate => D-glycero-alpha-D-manno-Heptose 1-phosphate. D-glycero-alpha-D-manno-Heptose 1,7-bisphosphate + H2O <=> D-glycero-alpha-D-manno-Heptose 1-phosphate + Orthophosphate (R09771, EC 3.1.3.83). Catalysed by D-glycero-D-manno-heptose 1,7-bisphosphate phosphatase: uvs117.
(4) D-glycero-alpha-D-manno-Heptose 1-phosphate => GDP-D-glycero-alpha-D-manno-heptose. Reaction R09772. No gene is listed for this step.

Reaction sequence 5 (genes listed for only part of it):
(1) UDP-N-acetyl-alpha-D-glucosamine => UDP-N-acetyl-2-amino-2-deoxy-D-glucuronate. UDP-N-acetyl-alpha-D-glucosamine + 2 NAD+ + H2O <=> UDP-N-acetyl-2-amino-2-deoxy-D-glucuronate + 2 NADH + 2 H+ (R00421, EC 1.1.1.136). Catalysed by UDP-N-acetyl-D-glucosamine/UDP-N-acetyl-D-galactosamine dehydrogenase: CJA_3426.
(2) UDP-N-acetyl-2-amino-2-deoxy-D-glucuronate <=> UDP-N-acetyl-D-galactosaminuronic acid. Reaction R08706. No gene is listed for this step.
(3) From the substrate of step 1: UDP-N-acetyl-alpha-D-glucosamine => UDP-N-acetyl-D-galactosamine. Reaction R00418. No gene is listed for this step.
(4) UDP-N-acetyl-D-galactosamine => UDP-N-acetyl-D-galactosaminuronic acid. UDP-N-acetyl-D-galactosamine + 2 NAD+ + H2O <=> UDP-N-acetyl-D-galactosaminuronic acid + 2 NADH + 2 H+ (R06894, EC 1.1.1.-). Catalysed by UDP-N-acetyl-D-glucosamine/UDP-N-acetyl-D-galactosamine dehydrogenase: CJA_3426.

Further reactions:
UDP-N-acetyl-alpha-D-glucosamine => UDP-2-acetamido-4-dehydro-2,6-dideoxyglucose. UDP-N-acetyl-alpha-D-glucosamine <=> UDP-2-acetamido-4-dehydro-2,6-dideoxyglucose + H2O (R10266, EC 4.2.1.135). Catalysed by UDP-N-acetylglucosamine 4,6-dehydratase: CJA_3455.
UDP-glucose => UDP-glucuronate. UDP-glucose + H2O + 2 NAD+ <=> UDP-glucuronate + 2 NADH + 2 H+ (R00286, EC 1.1.1.22). Catalysed by UDPglucose 6-dehydrogenase: CJA_3434.
D-Mannose 1-phosphate <=> GDP-mannose. GTP + D-Mannose 1-phosphate <=> Diphosphate + GDP-mannose (R00885, EC 2.7.7.13). Catalysed by mannose-1-phosphate guanylyltransferase / mannose-6-phosphate isomerase: CJA_2115.
D-Glucose 1-phosphate <=> UDP-glucose. UTP + D-Glucose 1-phosphate <=> Diphosphate + UDP-glucose (R00289, EC 2.7.7.9). Catalysed by UTP--glucose-1-phosphate uridylyltransferase: galU (CJA_2116).
N-Acetyl-alpha-D-glucosamine 1-phosphate => UDP-N-acetyl-alpha-D-glucosamine. UTP + N-Acetyl-alpha-D-glucosamine 1-phosphate <=> Diphosphate + UDP-N-acetyl-alpha-D-glucosamine (R00416, EC 2.7.7.23). Catalysed by bifunctional UDP-N-acetylglucosamine pyrophosphorylase / glucosamine-1-phosphate N-acetyltransferase: glmU (CJA_3806).

Name of this pathway: O-Antigen nucleotide sugar biosynthesis - Cellvibrio japonicus
KEGG pathway cja00541
Class: Metabolism > Glycan biosynthesis and metabolism

Modules complete in this genome:
CMP-KDO biosynthesis, ribulose-5P => CMP-KDO (M00063)
dTDP-L-Rha biosynthesis, Glc-1P => dTDP-L-Rha (M00793)
